Pathway: Cadherin signaling - Nomascus leucogenys (northern white-cheeked gibbon)
KEGG pathway nle04519
Organism: Nomascus leucogenys (northern white-cheeked gibbon) (Eukaryotes > Animals > Mammals > Primates)
Derived from the reference map by orthology, which does not show that the pathway is active here.

Interactions and regulation (reference wiring, genes placed by orthology):
  The complex of WASF1 + ABI2 + BRK1/100605857 [C3ORF10] + NCKAP1/NCKAP1L + CYFIP2/CYFIP1 activates ARPC5 group (ARPC5, ARPC5L, ARPC4, ARPC3, ARPC1B, ARPC1A, ACTR3B, ACTR3, ACTR2, ARPC2).
  ARPC5 group activates ACTG1/ACTB.
  WNT16 group (WNT16, WNT4, WNT1, WNT2, WNT2B, WNT3, WNT3A, WNT5B, WNT5A, WNT6, WNT7B, WNT7A, WNT8A, WNT8B, WNT10B, WNT10A, WNT11, WNT9B, WNT9A) activates the complex of LRP6/LRP5 + FZD9 group (FZD9, FZD10, FZD2, FZD5, FZD8, FZD3, FZD7, FZD1, FZD4, FZD6).
  The complex of LRP6/LRP5 + FZD9 group activates DVL3/DVL2/DVL1.
  DVL3/DVL2/DVL1 inhibits the complex of GSK3B + AXIN1/AXIN2 + APC/APC2.
  CDH2 group (CDH2, CDH3, CDH4, CDH5, CDH7, CDH8, CDH10, CDH11, CDH12, CDH13, CDH15, CDH16, CDH17, CDH18, CDH20, CDH19, CDH26, CDH23, CDH22, CDH1) dissociates from CTNND1/CTNND2 and CTNNB1.
  CTNND1/CTNND2 activates VAV2/VAV3/VAV1.
  CTNND1/CTNND2 inhibits RHOA.
  VAV2/VAV3/VAV1 activates CDC42 and RAC1/RAC2/RAC3.
  RHOA activates ROCK1/ROCK2.
  ROCK1/ROCK2 indirectly activates CHUK/IKBKB/IKBKG.
  CHUK/IKBKB/IKBKG phosphorylates NFKBIA.
  NFKBIA dissociates from the complex of NFKB1 + RELA.
  CTNNB1 indirectly activates CTNNB1.
  CTNNB1 dissociates from CTNNA1/CTNNA2/CTNNA3.
  CTNNB1 activates the complex of LEF1 group (LEF1, TCF7, TCF7L2, TCF7L1) + EP300/CREBBP.
  CTNNA1/CTNNA2/CTNNA3 inhibits CHUK/IKBKB/IKBKG.
  GSK3B inhibits CTNNB1 by phosphorylation.
  The complex of 100607821 [PCDHA] group (100607821 [PCDHA], 115838340 [PCDHA], 115838341 [PCDHA], 115838343 [PCDHA]) + PCDHB1 group (PCDHB1, PCDHB3, PCDHB4, PCDHB5, PCDHB7, PCDHB8, PCDHB12, PCDHB15, PCDHB6, 100584387 [PCDHB], 100584496 [PCDHB], 100586394 [PCDHB], 100587054 [PCDHB], 100587407 [PCDHB], 100587746 [PCDHB], 100588394 [PCDHB], 100589390 [PCDHB]) inhibits PTK2B.
  PTK2B inhibits RAC1/RAC2/RAC3.
  PTK2B inhibits GSK3B by phosphorylation.
  RAC1/RAC2/RAC3 activates WASF1.
  AXIN1/AXIN2 activates the complex of GSK3B + APC/APC2 + CSNK1A1L/CSNK1A1.
  PPP1R1B inhibits PPP1CB/PPP1CA/PPP1CC.
  CDH2 group binds CTNNB1, JUP and CTNND1/CTNND2.
  CDH2 group activates EGFR/ERBB2, FGFR1, MET, FLT4/KDR, IGF1R and PDGFRA/PDGFRB.
  CTNND1/CTNND2 activates ARHGAP35.
  ARHGAP35 inhibits RHOA.
  JUP binds CTNNA1/CTNNA2/CTNNA3.
  CTNNA1/CTNNA2/CTNNA3 binds AJUBA/WTIP/LIMD1, ACTG1/ACTB and FMN1 group (FMN1, AFDN, LIMA1, TJP1, VCL, ACTN4, ACTN1).
  CTNNA1/CTNNA2/CTNNA3 activates the complex of WWC1 + NF2.
  AJUBA/WTIP/LIMD1 indirectly activates the complex of TEAD2 group (TEAD2, TEAD3, TEAD1, TEAD4, 115832281 [TEAD]) + YAP1/WWTR1.
  AJUBA/WTIP/LIMD1 inhibits the complex of LATS2/LATS1 + MOB1B/MOB1A.
  The complex of LATS2/LATS1 + MOB1B/MOB1A inhibits the complex of TEAD2 group + YAP1/WWTR1 by phosphorylation.
  FMN1 group binds ACTG1/ACTB.
  CTNNB1 binds CTNNA1/CTNNA2/CTNNA3.
  WWC1 activates the complex of LATS2/LATS1 + MOB1B/MOB1A.
  NF2 activates the complex of SAV1 + STK3.
  The complex of SAV1 + STK3 activates LATS2/LATS1 by phosphorylation.
  PCDH20 group (PCDH20, PCDH1, PCDH7, PCDH9, PCDH11X) inhibits PPP1CB/PPP1CA/PPP1CC and CTNNB1.
  PCDH18 group (PCDH18, PCDH19, PCDH12, PCDH17, PCDH10, 100581988 [PCDH12_17_18]) indirectly activates the complex of GSK3B + APC/APC2 + CSNK1A1L/CSNK1A1.
  PCDH18 group activates TAOK1/TAOK3/TAOK2.
  PCDH18 group binds CDH2/CDH11.
  TAOK1/TAOK3/TAOK2 activates MAP2K3 by phosphorylation.
  MAP2K3 activates MAPK11/MAPK13/MAPK14 by phosphorylation.
  MAPK11/MAPK13/MAPK14 activates the complex of CDH2 + PCDH18 group + TAOK1/TAOK3/TAOK2.
  EGFR/ERBB2 indirectly activates RRAS2 group (RRAS2, MRAS, HRAS, KRAS, NRAS, RRAS).
  RRAS2 group activates RAF1.
  RAF1 activates MAP2K1/MAP2K2 by phosphorylation.
  MAP2K1/MAP2K2 activates MAPK3/MAPK1 by phosphorylation.
  PCDH18 group binds CDH2 and the complex of WASF1 + ABI2 + BRK1/100605857 [C3ORF10] + NCKAP1/NCKAP1L + CYFIP2/CYFIP1.
  The complex of WASF1 + ABI2 + BRK1/100605857 [C3ORF10] + NCKAP1/NCKAP1L + CYFIP2/CYFIP1 activates ARPC5 group.
  ACTG1/ACTB indirectly activates CDH2 and GABRR1 group (GABRR1, GABRR3, GABRA5, GABRA6, GABRA1, GABRA2, GABRA4, GABRA3, GABRB2, GABRB3, GABRB1, GABRD, GABRE, GABRG2, GABRG1, GABRG3, GABRP, GABRQ, 100591160 [GABRR]).
  PCDH18 group binds GABRR1 group.
  DSG1 binds ERBIN.
  ERBIN inhibits SHOC2.
  SHOC2 activates RRAS2 group.
  DSG3 binds PKP1.
  PKP1 inhibits the complex of YWHAZ group (YWHAZ, YWHAB, YWHAQ, YWHAE, YWHAH, YWHAG, 100583245 [YWHAE]) + YAP1/WWTR1.
  PKP2 indirectly activates YAP1/WWTR1.
  PCDH15 binds CDH23.
  CDH23 binds USH1C/USH1G.
  USH1C/USH1G binds MYO1E group (MYO1E, MYO1A, MYO1F, MYO1G, MYO1D, MYO1B, MYO1C, MYO1H, MYO7A).
  CDH23 binds PCDH15.
  PCDH15 binds the complex of LHFPL6 group (LHFPL6, LHFPL3, LHFPL1, LHFPL4, LHFPL2, LHFPL5) + TMIE + TMC1 group (TMC1, TMC3, TMC2, TMC8, TMC6, TMC5, TMC7, TMC4) + CIB2.
  WNT16 group activates the complex of LRP6/LRP5 + FZD9 group.
  The complex of LRP6/LRP5 + FZD9 group indirectly activates CTNNB1.
  CTNNB1 activates the complex of LEF1 group + EP300/CREBBP.
  The complex of DSG4 group (DSG4, DSG1, DSG2, DSG3) + DSC1/DSC2/DSC3 binds the complex of PKP3/PKP1/PKP2 + DSP + JUP.
  The complex of DSG4 group + DSC1/DSC2/DSC3 indirectly activates GJA1 and SCN3B group (SCN3B, SCN1B, SCN2B, SCN4B, SCN5A).
  The complex of PKP3/PKP1/PKP2 + DSP + JUP binds KRT34 group (KRT34, KRT31, KRT37, KRT38, KRT32, KRT35, KRT24, KRT25, KRT19, KRT13, KRT26, KRT36, KRT27, KRT10, KRT9, KRT12, KRT20, KRT39, KRT40, KRT18, KRT28, KRT23, KRT5, KRT72, KRT6A, KRT6C, KRT73, KRT3, KRT71, KRT4, KRT2, KRT77, KRT76, KRT78, KRT8, KRT79, KRT75, KRT82, KRT84, KRT1, KRT85, KRT74, KRT7, KRT80, DES, VIM, 100581021 [KRT1], 100584464 [KRT1], 100584684 [KRT1], 100584806 [KRT1], 100585005 [KRT1], 100587133 [KRT1], 100589246 [KRT1], 100589918 [KRT1], 100592984 [KRT1], 100599806 [KRT1], 100593588 [KRT2], 100601531 [KRT2], 100602541 [KRT2], 100602869 [KRT2], 100603109 [KRT2], 100603454 [KRT2], 100603673 [KRT2], 100604683 [KRT2]).
  JUP inhibits CTNNB1.
  DCHS1/DCHS2 binds FAT4.
  FAT4 binds AMOTL2/AMOTL1, the complex of MPDZ + PALS1 and ATN1/RERE.
  CELSR3/CELSR2/CELSR1 binds the complex of CELSR3/CELSR2/CELSR1 + VANGL1/VANGL2.
  FAT3/FAT2/FAT1 binds ATN1/RERE, ABI2 group (ABI2, NCKAP1, NCKAP1L, CYFIP2, CYFIP1, BRK1, WASF1, 100605857 [C3ORF10]) and EVL/ENAH/VASP.
  VANGL1/VANGL2 activates PRICKLE2 group (PRICKLE2, PRICKLE3, PRICKLE1, PRICKLE4).
  WNT5B/WNT5A/WNT11 activates the complex of CELSR3/CELSR2/CELSR1 + FZD9 group.
  The complex of CELSR3/CELSR2/CELSR1 + FZD9 group activates the complex of DVL3/DVL2/DVL1 + ANKRD6.
  The complex of DVL3/DVL2/DVL1 + ANKRD6 activates DAAM2/DAAM1.
  The complex of DVL3/DVL2/DVL1 + ANKRD6 indirectly activates RAC1/RAC2/RAC3.
  DAAM2/DAAM1 dissociates from RHOA.
  RHOA indirectly activates MAPK9/MAPK10/MAPK8.
  RAC1/RAC2/RAC3 indirectly activates MAPK9/MAPK10/MAPK8.

Genes:
  WNT2 (100600353): protein Wnt-2 [K00182]
  WNT2B (100607954): protein Wnt-2b isoform X2 [K00182]
  WNT3 (100599381): proto-oncogene Wnt-3 [K00312]
  WNT3A (100606846): protein Wnt-3a isoform X2 [K00312]
  WNT4 (100604353): protein Wnt-4 isoform X1 [K00408]
  WNT5B (100596686): protein Wnt-5b [K00444]
  WNT5A (100602014): protein Wnt-5a [K00444]
  WNT6 (100606818): protein Wnt-6 [K00445]
  WNT7B (100579580): protein Wnt-7b isoform X1 [K00572]
  WNT7A (100593900): protein Wnt-7a [K00572]
  WNT8A (100586052): protein Wnt-8a isoform X2 [K00714]
  WNT8B (100603238): protein Wnt-8b [K00714]
  WNT9B (100602760): protein Wnt-9b isoform X1 [K01064]
  WNT9A (100606502): protein Wnt-9a [K01064]
  WNT10B (100587640): protein Wnt-10b [K01357]
  WNT10A (100607164): protein Wnt-10a [K01357]
  WNT11 (100594864): protein Wnt-11 [K01384]
  WNT16 (100605294): protein Wnt-16 isoform X1 [K01558]
  APC (100585467): adenomatous polyposis coli protein isoform X3 [K02085]
  APC2 (100602025): adenomatous polyposis coli protein 2 isoform X1 [K02085]
  CTNNB1 (100583002): catenin beta-1 isoform X1 [K02105]
  AXIN1 (101179424): axin-1 isoform X1 [K02157]
  FZD2 (100580071): frizzled-2 [K02235]
  FZD3 (100589994): frizzled-3 [K02329]
  DVL3 (100583216): segment polarity protein dishevelled homolog DVL-3 [K02353]
  DVL2 (100585595): segment polarity protein dishevelled homolog DVL-2 [K02353]
  DVL1 (100593186): segment polarity protein dishevelled homolog DVL-1 isoform X1 [K02353]
  FZD4 (100588311): frizzled-4 [K02354]
  FZD5 (100589091): frizzled-5 [K02375]
  FZD8 (100593717): frizzled-8 [K02375]
  FZD6 (100603705): frizzled-6 [K02376]
  FZD7 (100597685): frizzled-7 [K02432]
  FZD1 (100605346): frizzled-1 [K02432]
  NFKB1 (100581655): nuclear factor NF-kappa-B p105 subunit isoform X1 [K02580]
  TCF7 (100595737): LOW QUALITY PROTEIN: transcription factor 7 [K02620]
  HRAS (100595274): GTPase HRas isoform X1 [K02833]
  FZD9 (100592375): frizzled-9 [K02842]
  FZD10 (100607762): frizzled-10 [K02842]
  LRP6 (100586389): low-density lipoprotein receptor-related protein 6 [K03068]
  LRP5 (100588313): low-density lipoprotein receptor-related protein 5 [K03068]
  GSK3B (100606885): glycogen synthase kinase-3 beta isoform X1 [K03083; EC 2.7.11.26]
  WNT1 (100587307): proto-oncogene Wnt-1 [K03209]
  EGFR (100597255): epidermal growth factor receptor isoform X1 [K04361; EC 2.7.10.1]
  FGFR1 (100602423): fibroblast growth factor receptor 1 isoform X1 [K04362; EC 2.7.10.1]
  PDGFRA (100603207): platelet-derived growth factor receptor alpha [K04363; EC 2.7.10.1]
  RAF1 (100582599): RAF proto-oncogene serine/threonine-protein kinase isoform X1 [K04366; EC 2.7.11.1]
  MAP2K1 (100579506): dual specificity mitogen-activated protein kinase kinase 1 [K04368; EC 2.7.12.2]
  MAP2K2 (100591827): dual specificity mitogen-activated protein kinase kinase 2 [K04369; EC 2.7.12.2]
  MAPK3 (100584480): mitogen-activated protein kinase 3 [K04371; EC 2.7.11.24]
  MAPK1 (100600574): mitogen-activated protein kinase 1 [K04371; EC 2.7.11.24]
  AXIN2 (100589482): axin-2 isoform X1 [K04385]
  RAC1 (100604516): ras-related C3 botulinum toxin substrate 1 [K04392]
  CDC42 (100605245): cell division control protein 42 homolog isoform X1 [K04393]
  STK3 (100587096): serine/threonine-protein kinase 3 [K04412]
  TAOK1 (100595354): serine/threonine-protein kinase TAO1 isoform X1 [K04429; EC 2.7.11.1]
  TAOK3 (100600317): serine/threonine-protein kinase TAO3 isoform X1 [K04429; EC 2.7.11.1]
  TAOK2 (100605204): serine/threonine-protein kinase TAO2 isoform X1 [K04429; EC 2.7.11.1]
  MAP2K3 (100588703): dual specificity mitogen-activated protein kinase kinase 3 isoform X1 [K04432; EC 2.7.12.2]
  MAPK9 (100581677): mitogen-activated protein kinase 9 isoform X1 [K04440; EC 2.7.11.24]
  MAPK10 (100602081): mitogen-activated protein kinase 10 isoform X2 [K04440; EC 2.7.11.24]
  MAPK8 (100605285): mitogen-activated protein kinase 8 isoform X1 [K04440; EC 2.7.11.24]
  MAPK11 (100580599): mitogen-activated protein kinase 11 isoform X5 [K04441; EC 2.7.11.24]
  MAPK13 (100595369): mitogen-activated protein kinase 13 isoform X2 [K04441; EC 2.7.11.24]
  MAPK14 (100600225): mitogen-activated protein kinase 14 isoform X1 [K04441; EC 2.7.11.24]
  CHUK (100596225): inhibitor of nuclear factor kappa-B kinase subunit alpha isoform X1 [K04467; EC 2.7.11.10]
  TCF7L1 (100601518): transcription factor 7-like 1 [K04490]
  TCF7L2 (100605701): transcription factor 7-like 2 isoform X1 [K04491]
  LEF1 (100593051): lymphoid enhancer-binding factor 1 isoform X3 [K04492]
  EP300 (100589381): histone acetyltransferase p300 [K04498; EC 2.3.1.48]
  CREBBP (100596998): CREB-binding protein isoform X1 [K04498; EC 2.3.1.48]
  PSEN1 (100586383): presenilin-1 isoform X1 [K04505; EC 3.4.23.-]
  VANGL1 (100595061): vang-like protein 1 isoform X1 [K04510]
  VANGL2 (100597156): vang-like protein 2 [K04510]
  PRICKLE2 (100588771): prickle-like protein 2 [K04511]
  PRICKLE3 (100590141): prickle planar cell polarity protein 3 [K04511]
  PRICKLE1 (100605904): prickle-like protein 1 [K04511]
  PRICKLE4 (105737522): prickle-like protein 4 [K04511]
  DAAM2 (100594446): disheveled-associated activator of morphogenesis 2 isoform X1 [K04512]
  DAAM1 (100607357): disheveled-associated activator of morphogenesis 1 isoform X1 [K04512]
  RHOA (100607291): transforming protein RhoA [K04513]
  ROCK1 (100586590): rho-associated protein kinase 1 [K04514; EC 2.7.11.39]
  PSEN2 (100596029): presenilin-2 isoform X1 [K04522; EC 3.4.23.-]
  CELSR1 (100580016): cadherin EGF LAG seven-pass G-type receptor 1 [K04600]
  CELSR2 (100600273): cadherin EGF LAG seven-pass G-type receptor 2 isoform X1 [K04601]
  CELSR3 (100589787): cadherin EGF LAG seven-pass G-type receptor 3 isoform X1 [K04602]
  NFKBIA (100599351): NF-kappa-B inhibitor alpha [K04734]
  RELA (100588439): transcription factor p65 [K04735]
  SCN5A (100598395): voltage-gated sodium channel type V alpha [K04838]
  SCN1B (100591059): voltage-gated sodium channel type I beta [K04845]
  SCN2B (100579973): voltage-gated sodium channel type II beta [K04846]
  SCN3B (100581737): voltage-gated sodium channel type III beta [K04847]
  SCN4B (100579635): voltage-gated sodium channel type IV beta [K04848]
  ERBB2 (100601700): receptor tyrosine-protein kinase erbB-2 isoform X1 [K05083; EC 2.7.10.1]
  IGF1R (100593288): insulin-like growth factor 1 receptor isoform X1 [K05087; EC 2.7.10.1]
  PDGFRB (100597894): platelet-derived growth factor receptor beta [K05089; EC 2.7.10.1]
  FLT4 (100582920): vascular endothelial growth factor receptor 3 [K05097; EC 2.7.10.1]
  KDR (100604569): vascular endothelial growth factor receptor 2 [K05098; EC 2.7.10.1]
  MET (100597172): hepatocyte growth factor receptor isoform X3 [K05099; EC 2.7.10.1]
  RYK (100591428): tyrosine-protein kinase RYK isoform X1 [K05128; EC 2.7.10.1]
  GABRA5 (100585179): gamma-aminobutyric acid receptor subunit alpha [K05175]
  GABRA6 (100585387): gamma-aminobutyric acid receptor subunit alpha [K05175]
  GABRA1 (100586058): gamma-aminobutyric acid receptor subunit alpha [K05175]
  GABRA2 (100590918): gamma-aminobutyric acid receptor subunit alpha [K05175]
  GABRA4 (100592841): gamma-aminobutyric acid receptor subunit alpha [K05175]
  GABRA3 (100592909): gamma-aminobutyric acid receptor subunit alpha [K05175]
  GABRB2 (100583951): gamma-aminobutyric acid receptor subunit beta [K05181]
  GABRB3 (100587224): gamma-aminobutyric acid receptor subunit beta [K05181]
  GABRB1 (100592273): gamma-aminobutyric acid receptor subunit beta [K05181]
  GABRD (100585340): gamma-aminobutyric acid receptor subunit delta [K05184]
  GABRE (100591227): gamma-aminobutyric acid receptor subunit epsilon [K05185]
  GABRG2 (100587063): gamma-aminobutyric acid receptor subunit gamma [K05186]
  GABRG1 (100590582): gamma-aminobutyric acid receptor subunit gamma [K05186]
  GABRG3 (100596679): gamma-aminobutyric acid receptor subunit gamma [K05186]
  GABRP (100602999): gamma-aminobutyric acid receptor subunit pi [K05189]
  GABRR1 (100590143): gamma-aminobutyric acid receptor subunit rho [K05190]
  100591160: gamma-aminobutyric acid receptor subunit rho [K05190]
  GABRR3 (100605532): gamma-aminobutyric acid receptor subunit rho [K05190]
  GABRQ (100593800): gamma-aminobutyric acid receptor subunit theta [K05192]
  ATN1 (100599977): atrophin-1 (dentatorubral-pallidoluysian atrophy protein) [K05626]
  RERE (100598277): arginine-glutamic acid dipeptide repeats protein [K05628]
  CDH1 (100596627): cadherin-1 isoform X1 [K05689]
  CTNND1 (100585194): catenin (cadherin-associated protein), delta 1 [K05690]
  CTNNA1 (100593453): catenin alpha-1 isoform X1 [K05691]
  CTNNA2 (100599144): catenin alpha-2 isoform X5 [K05691]
  CTNNA3 (100606736): catenin alpha-3 isoform X1 [K05691]
  ACTG1 (100598167): actin, cytoplasmic 2 [K05692]
  ACTB (100598411): actin, cytoplasmic 1 [K05692]
  ACTN4 (100588862): alpha-actinin-4 isoform X2 [K05699]
  ACTN1 (100596303): alpha-actinin-1 isoform X1 [K05699]
  VCL (100583187): vinculin isoform X1 [K05700]
  TJP1 (100589256): tight junction protein ZO-1 isoform X1 [K05701]
  AFDN (100592208): afadin isoform X1 [K05702]
  VAV2 (100582219): guanine nucleotide exchange factor VAV2 isoform X1 [K05730]
  VAV3 (100599935): guanine nucleotide exchange factor VAV3 isoform X1 [K05730]
  VAV1 (100600253): proto-oncogene vav [K05730]
  ARHGAP35 (100587473): glucocorticoid receptor DNA-binding factor 1 [K05732]
  ENAH (100595216): enabled [K05746]
  CYFIP2 (100599835): cytoplasmic FMR1-interacting protein 2 isoform X2 [K05749]
  CYFIP1 (100601057): cytoplasmic FMR1-interacting protein 1 isoform X1 [K05749]
  NCKAP1 (100579525): NCK-associated protein 1 [K05750]
  NCKAP1L (100605461): NCK-associated protein 1 [K05750]
  ABI2 (100588097): abl interactor 2 [K05751]
  BRK1 (100601269): chromosome 3 open reading frame 10 [K05752]
  100605857: chromosome 3 open reading frame 10 [K05752]
  WASF1 (100607631): WAS protein family, member 1 [K05753]
  ARPC5 (100581707): actin-related protein 2/3 complex subunit 5 isoform X2 [K05754]
  ARPC5L (100598106): actin-related protein 2/3 complex subunit 5-like protein [K05754]
  ARPC4 (100596861): actin-related protein 2/3 complex subunit 4 isoform X2 [K05755]
  ARPC3 (100601579): actin-related protein 2/3 complex subunit 3 [K05756]
  ARPC1B (100584005): actin-related protein 2/3 complex subunit 1B [K05757]
  ARPC1A (100589804): actin-related protein 2/3 complex subunit 1A [K05757]
  ARPC2 (100597015): actin-related protein 2/3 complex subunit 2 [K05758]
  PTK2B (100599503): protein-tyrosine kinase 2-beta isoform X1 [K05871; EC 2.7.10.2]
  PALS1 (100588054): MAGUK p55 subfamily member 5 isoform X1 [K06091]
  MPDZ (100589141): multiple PDZ domain protein isoform X1 [K06095]
  AMOTL2 (100596184): angiomotin-like protein 2 isoform X1 [K06104]
  AMOTL1 (100596553): angiomotin-like protein 1 isoform X1 [K06104]
  PSENEN (100580026): presenilin enhancer 2 [K06170]
  NCSTN (100596812): nicastrin [K06171]
  APH1B (100595057): gamma-secretase subunit APH-1 [K06172]
  APH1A (100600216): gamma-secretase subunit APH-1 [K06172]
  PPP1CB (100587142): serine/threonine-protein phosphatase PP1-beta catalytic subunit [K06269; EC 3.1.3.16]
  PPP1CA (100603005): serine/threonine-protein phosphatase PP1-alpha catalytic subunit [K06269; EC 3.1.3.16]
  PPP1CC (100605408): serine/threonine-protein phosphatase PP1-gamma catalytic subunit isoform X1 [K06269; EC 3.1.3.16]
  VASP (100597154): vasodilator-stimulated phosphoprotein isoform X1 [K06274]
  CDH5 (100597869): cadherin-5 [K06533]
  100583245: 14-3-3 protein epsilon-like [K06630]
  YWHAE (100600918): 14-3-3 protein epsilon isoform X1 [K06630]
  MOB1B (100579837): MOB kinase activator 1 [K06685]
  MOB1A (100584060): MOB kinase activator 1 [K06685]
  ADAM10 (100606667): disintegrin and metalloproteinase domain-containing protein 10 isoform X1 [K06704; EC 3.4.24.81]
  CDH2 (100593659): cadherin-2 isoform X2 [K06736]
  CDH3 (100595483): cadherin 3, type 1, P-cadherin [K06796]
  CDH4 (100607931): cadherin 4, type 1, R-cadherin [K06797]
  CDH7 (100605779): cadherin 7, type 2 [K06799]
  CDH8 (100594351): cadherin 8, type 2 [K06800]
  CDH10 (100591520): cadherin 10, type 2, T2-cadherin [K06802]
  CDH11 (100595039): cadherin 11, type 2, OB-cadherin [K06803]
  CDH12 (100606304): cadherin 12, type 2, N-cadherin 2 [K06804]
  CDH18 (100588707): cadherin 18, type 2 [K06805]
  CDH19 (100606313): cadherin 19, type 2 [K06806]
  CDH20 (100594815): cadherin 20, type 2 [K06807]
  CDH13 (100589417): cadherin-13 isoform X1 [K06808]
  CDH15 (100584916): cadherin 15, M-cadherin [K06809]
  CDH16 (100603972): cadherin 16, KSP-cadherin [K06810]
  CDH17 (100599141): cadherin 17, LI cadherin [K06811]
  CDH22 (100598931): cadherin 22 [K06812]
  CDH23 (100592679): cadherin-23 isoform X1 [K06813]
  IKBKB (100588081): inhibitor of nuclear factor kappa-B kinase subunit beta isoform X1 [K07209; EC 2.7.11.10]
  IKBKG (100603768): NF-kappa-B essential modulator isoform X1 [K07210]
  GJA1 (100579426): gap junction alpha-1 protein [K07372]
  DSG1 (100591851): desmoglein 1 [K07596]
  DSG2 (100579910): desmoglein 2 [K07597]
  DSG3 (100590729): desmoglein 3 [K07598]
  DSG4 (100591286): desmoglein 4 [K07599]
  DSC1 (100592196): desmocollin 1 [K07600]
  DSC2 (100580245): desmocollin-2 isoform X1 [K07601]
  DSC3 (100592743): desmocollin 3 [K07602]
  100581021: keratin, type I cytoskeletal 17 isoform X1 [K07604]
  100584464: keratin, type I cuticular Ha3-I isoform X1 [K07604]
  100584684: keratin, type I cuticular Ha7-like [K07604]
  100584806: keratin, type I cuticular Ha3-II isoform X1 [K07604]
  100585005: LOW QUALITY PROTEIN: keratin, type I cytoskeletal 16-like [K07604]
  KRT34 (100585124): keratin, type I cuticular Ha4 [K07604]
  KRT31 (100585471): keratin, type I cuticular Ha1 isoform X1 [K07604]
  KRT37 (100585810): keratin, type I cuticular Ha7 [K07604]
  KRT38 (100586127): keratin, type I cuticular Ha8 [K07604]
  KRT32 (100586469): keratin, type I cuticular Ha2 [K07604]
  KRT35 (100586799): keratin, type I cuticular Ha5 [K07604]
  100587133: keratin, type I cytoskeletal 14 [K07604]
  KRT24 (100587477): keratin, type I cytoskeletal 24 [K07604]
  KRT25 (100587811): keratin, type I cytoskeletal 25 [K07604]
  KRT19 (100587819): keratin, type I cytoskeletal 19 [K07604]
  KRT13 (100588137): keratin, type I cytoskeletal 13 isoform X1 [K07604]
  KRT26 (100588346): keratin, type I cytoskeletal 26 [K07604]
  KRT36 (100588689): keratin, type I cuticular Ha6 isoform X1 [K07604]
  KRT27 (100589012): keratin, type I cytoskeletal 27 isoform X2 [K07604]
  100589246: keratin, type I cytoskeletal 16 isoform X2 [K07604]
  KRT10 (100589341): keratin, type I cytoskeletal 10 [K07604]
  KRT9 (100589583): keratin, type I cytoskeletal 9 [K07604]
  KRT12 (100589684): keratin, type I cytoskeletal 12 [K07604]
  100589918: keratin, type I cytoskeletal 15 isoform X1 [K07604]
  KRT20 (100590029): keratin, type I cytoskeletal 20 [K07604]
  KRT39 (100590368): keratin, type I cytoskeletal 39 [K07604]
  KRT40 (100590712): keratin, type I cytoskeletal 40 [K07604]
  100592984: LOW QUALITY PROTEIN: keratin, type I cytoskeletal 17-like [K07604]
  KRT18 (100595860): keratin, type I cytoskeletal 18 [K07604]
  100599806: LOW QUALITY PROTEIN: keratin, type I cytoskeletal 17-like [K07604]
  KRT28 (100604518): keratin, type I cytoskeletal 28 [K07604]
  KRT23 (100604851): keratin, type I cytoskeletal 23 isoform X1 [K07604]
  KRT5 (100592563): keratin, type II cytoskeletal 5 isoform X1 [K07605]
  KRT72 (100592903): keratin, type II cytoskeletal 72 isoform X2 [K07605]
  KRT6A (100593236): keratin, type II cytoskeletal 6A [K07605]
  100593588: keratin, type II cytoskeletal 6B [K07605]
  KRT6C (100594489): keratin, type II cytoskeletal 6C [K07605]
  KRT73 (100594845): keratin, type II cytoskeletal 73 [K07605]
  KRT3 (100595183): keratin, type II cytoskeletal 3 isoform X1 [K07605]
  KRT71 (100595519): keratin, type II cytoskeletal 71 [K07605]
  KRT4 (100596204): keratin, type II cytoskeletal 4 isoform X1 [K07605]
  KRT2 (100596772): keratin, type II cytoskeletal 2 epidermal [K07605]
  KRT77 (100597114): keratin, type II cytoskeletal 1b isoform X1 [K07605]
  KRT76 (100597457): keratin, type II cytoskeletal 2 oral [K07605]
  KRT78 (100597786): keratin, type II cytoskeletal 78 [K07605]
  KRT8 (100599605): keratin, type II cytoskeletal 8 isoform X1 [K07605]
  KRT79 (100599954): keratin, type II cytoskeletal 79 [K07605]
  KRT75 (100600847): keratin, type II cytoskeletal 75 [K07605]
  KRT82 (100601528): keratin, type II cuticular Hb2 [K07605]
  100601531: LOW QUALITY PROTEIN: keratin, type II cytoskeletal 3-like [K07605]
  KRT84 (100601875): keratin, type II cuticular Hb4 [K07605]
  KRT1 (100601877): keratin, type II cytoskeletal 1 [K07605]
  KRT85 (100602208): keratin, type II cuticular Hb5 isoform X1 [K07605]
  KRT74 (100602209): keratin, type II cytoskeletal 74 [K07605]
  100602541: keratin, type II cuticular Hb3 [K07605]
  100602869: keratin, type II cuticular Hb6 [K07605]
  100603109: keratin, type II cuticular Hb5-like [K07605]
  100603454: LOW QUALITY PROTEIN: keratin, type II cuticular Hb1-like [K07605]
  100603673: keratin, type II cuticular Hb1 [K07605]
  KRT7 (100604012): keratin, type II cytoskeletal 7 [K07605]
  100604683: keratin, type II cuticular Hb1-like [K07605]
  KRT80 (100605006): keratin, type II cytoskeletal 80 isoform X1 [K07605]
  VIM (100581876): vimentin [K07606]
  DES (100586972): desmin [K07610]
  KRAS (100593773): GTPase KRas isoform X1 [K07827]
  NRAS (100592103): GTPase NRas [K07828]
  RRAS (100602757): ras-related protein R-Ras [K07829]
  RRAS2 (100604922): ras-related protein R-Ras2 isoform X1 [K07830]
  MRAS (100581488): ras-related protein M-Ras [K07831]
  RAC2 (100598232): ras-related C3 botulinum toxin substrate 2 [K07860]
  RAC3 (100602123): ras-related C3 botulinum toxin substrate 3 isoform X3 [K07861]
  LATS2 (100594910): serine/threonine-protein kinase LATS2 [K08791; EC 2.7.11.1]
  LATS1 (100599863): serine/threonine-protein kinase LATS1 isoform X1 [K08791; EC 2.7.11.1]
  CSNK1A1L (100585848): casein kinase I [K08957; EC 2.7.11.1]
  CSNK1A1 (100595404): casein kinase I isoform X3 [K08957; EC 2.7.11.1]
  TEAD2 (100597345): transcriptional enhancer factor [K09448]
  TEAD3 (100598874): transcriptional enhancer factor [K09448]
  TEAD1 (100600190): transcriptional enhancer factor [K09448]
  TEAD4 (100601311): transcriptional enhancer factor [K09448]
  115832281: transcriptional enhancer factor [K09448]
  JUP (100591948): junction plakoglobin [K10056]
  MYO1E (100581268): unconventional myosin-Ie [K10356]
  MYO1A (100582509): unconventional myosin-Ia isoform X1 [K10356]
  MYO1F (100591187): unconventional myosin-If isoform X1 [K10356]
  MYO1G (100593688): unconventional myosin-Ig [K10356]
  MYO1D (100596491): unconventional myosin-Id [K10356]
  MYO1B (100597468): unconventional myosin-Ib isoform X5 [K10356]
  MYO1C (100606538): unconventional myosin-Ic isoform X1 [K10356]
  MYO1H (100607102): unconventional myosin-Ih [K10356]
  MYO7A (100587439): unconventional myosin-VIIa [K10359]
  FMN1 (100599166): formin 1 [K10367]
  DSP (100588753): desmoplakin isoform X1 [K10381]
  PKP1 (100583273): plakophilin 1 [K10387]
  PKP2 (100584224): plakophilin 2 [K12642]
  ERBIN (100602083): erbb2-interacting protein [K12796]
  PPP1R1B (100600218): protein phosphatase 1 regulatory subunit 1B [K15494]
  YWHAZ (100596460): 14-3-3 protein zeta\/delta isoform X1 [K16197]
  YWHAB (100598365): 14-3-3 protein beta\/alpha isoform X2 [K16197]
  YWHAQ (100605817): 14-3-3 protein theta [K16197]
  YWHAH (100592606): 14-3-3 protein eta [K16198]
  YWHAG (100600999): 14-3-3 protein gamma [K16198]
  100607821: protocadherin alpha-12 isoform X2 [K16493]
  115838340: LOW QUALITY PROTEIN: protocadherin alpha-10-like [K16493]
  115838341: protocadherin alpha-11 [K16493]
  115838343: protocadherin alpha-13 [K16493]
  PCDHB1 (100584164): protocadherin beta [K16494]
  100584387: protocadherin beta [K16494]
  100584496: protocadherin beta [K16494]
  PCDHB3 (100585041): protocadherin beta [K16494]
  PCDHB4 (100585379): protocadherin beta [K16494]
  PCDHB5 (100585730): protocadherin beta [K16494]
  100586394: protocadherin beta [K16494]
  PCDHB7 (100586723): protocadherin beta [K16494]
  100587054: protocadherin beta [K16494]
  100587407: protocadherin beta [K16494]
  100587746: protocadherin beta [K16494]
  100588394: protocadherin beta [K16494]
  PCDHB8 (100588726): protocadherin beta [K16494]
  PCDHB12 (100589059): protocadherin beta [K16494]
  100589390: protocadherin beta [K16494]
  PCDHB15 (100589733): protocadherin beta [K16494]
  PCDHB6 (115838331): protocadherin beta [K16494]
  PCDH20 (100581540): protocadherin-20 [K16498]
  PCDH1 (100585378): protocadherin-1 isoform X1 [K16498]
  PCDH7 (100587803): protocadherin-7 isoform X1 [K16498]
  PCDH9 (100588117): protocadherin-9 isoform X1 [K16498]
  PCDH11X (100593204): protocadherin-11 X-linked [K16498]
  PCDH18 (100580718): protocadherin 12/17/18, delta 2 [K16499]
  100581988: protocadherin 12/17/18, delta 2 [K16499]
  PCDH19 (100588563): protocadherin 12/17/18, delta 2 [K16499, K28837]
  PCDH12 (100599245): protocadherin 12/17/18, delta 2 [K16499]
  PCDH17 (100602349): protocadherin 12/17/18, delta 2 [K16499]
  PCDH10 (100606220): protocadherin 12/17/18, delta 2 [K16499]
  PCDH15 (100596689): protocadherin-15 [K16500]
  FAT3 (100587185): protocadherin Fat 3 [K16506]
  FAT2 (100592775): protocadherin Fat 1/3 [K16506]
  FAT1 (100603560): protocadherin Fat 1 isoform X1 [K16506]
  DCHS1 (100601098): protocadherin-16/23 [K16507]
  DCHS2 (100606055): protocadherin-16/23 [K16507]
  FAT4 (100595864): protocadherin Fat 4 [K16669]
  AJUBA (100587239): LIM domain-containing protein ajuba [K16682]
  WTIP (100590380): Wilms tumor protein 1-interacting protein isoform X1 [K16682]
  LIMD1 (100605716): LIM domain-containing protein 1 [K16682]
  NF2 (100599082): merlin isoform X1 [K16684]
  WWC1 (100603663): protein KIBRA [K16685]
  SAV1 (100603888): scaffold protein salvador [K16686]
  YAP1 (100607618): transcriptional coactivator YAP1 [K16687]
  WWTR1 (100592028): WW domain-containing transcription regulator protein 1 [K16820]
  ACTR2 (100587384): actin-related protein 2 isoform X1 [K17260]
  ROCK2 (100585294): rho-associated protein kinase 2 [K17388; EC 2.7.11.39]
  ACTR3B (100587269): actin-related protein 3B isoform X1 [K18584]
  ACTR3 (100606041): actin-related protein 3 [K18584]
  SHOC2 (100585185): leucine-rich repeat protein SHOC2 [K19613]
  ANKRD6 (100592507): ankyrin repeat domain-containing protein 6 isoform X1 [K21435]
  USH1C (100603350): harmonin isoform X1 [K21877]
  USH1G (100580234): Usher syndrome type-1G protein isoform X2 [K21878]
  TMC1 (100581932): transmembrane channel-like protein 1 [K21988]
  TMC3 (100585481): transmembrane channel-like protein 3 [K21988]
  TMC2 (100590671): transmembrane channel-like protein 2 [K21988]
  TMC8 (100596943): transmembrane channel-like protein 8 [K21988]
  TMC6 (100597507): transmembrane channel-like protein 6 isoform X1 [K21988]
  TMC5 (100600270): transmembrane channel-like protein 5 isoform X1 [K21988]
  TMC7 (100602740): transmembrane channel-like protein 7 isoform X2 [K21988]
  TMC4 (100604951): transmembrane channel-like protein 4 [K21988]
  CDH26 (100585111): cadherin 26 [K22658]
  LIMA1 (100593018): LIM domain and actin-binding protein 1 [K23026]
  EVL (100605928): Ena/VASP-like protein [K23487]
  CTNND2 (100581918): catenin delta-2 isoform X3 [K23491]
  CIB2 (100605495): calcium and integrin-binding family member 2 isoform X1 [K23837]
  LHFPL6 (100591328): LHFPL tetraspan subfamily member 6 protein [K23893]
  LHFPL3 (100592224): LHFPL tetraspan subfamily member 3 protein [K23893]
  LHFPL1 (100598549): LHFPL tetraspan subfamily member 1 protein isoform X2 [K23893]
  LHFPL4 (100605214): LHFPL tetraspan subfamily member 4 protein [K23893]
  LHFPL2 (105739453): LHFPL tetraspan subfamily member 2 protein [K23893]
  LHFPL5 (115832343): LHFPL tetraspan subfamily member 5 protein [K23893]
  TMIE (100581762): transmembrane inner ear expressed protein isoform X1 [K23907]
  PKP3 (100602946): plakophilin 3 [K28841]
